A KEGG organism pathway
Organism: Francisella marina (Prokaryotes > Bacteria > other Gammaproteobacteria > Francisella)
Derived from the reference map by orthology, which does not show that the pathway is active here.

## Reaction sequence 1
(1) Acetyl-CoA <=> Acetyl phosphate. Acetyl-CoA + Orthophosphate <=> CoA + Acetyl phosphate (R00230, EC 2.3.1.8). Catalysed by phosphate acetyltransferase: F0R74_09015.
(2) Acetyl phosphate <=> Acetate. ATP + Acetate <=> ADP + Acetyl phosphate (R00315, EC 2.7.2.1). Catalysed by acetate kinase: F0R74_09010.

## Reaction sequence 2 (genes listed for only part of it)
(1) Acetyl-CoA => Pyruvate. Reaction R01196 or R10866. No gene is listed for this step.
(2) Pyruvate => Phosphoenolpyruvate. ATP + Pyruvate + Orthophosphate <=> AMP + Phosphoenolpyruvate + Diphosphate (R00206, EC 2.7.9.1). Catalysed by pyruvate, orthophosphate dikinase: F0R74_08660.
(3) Phosphoenolpyruvate => Oxaloacetate. Orthophosphate + Oxaloacetate <=> H2O + Phosphoenolpyruvate + CO2 (R00345, EC 4.1.1.31). Catalysed by phosphoenolpyruvate carboxylase: F0R74_09460.
(4) Oxaloacetate => (S)-Malate. (S)-Malate + NAD+ <=> Oxaloacetate + NADH + H+ (R00342, EC 1.1.1.37). Catalysed by malate dehydrogenase: mdh (F0R74_04020).
(5) (S)-Malate <=> Fumarate. (S)-Malate <=> Fumarate + H2O (R01082, EC 4.2.1.2). Catalysed by fumarate hydratase, class I: F0R74_00125; fumarate hydratase, class II: fumC (F0R74_09505).
(6) Fumarate <=> Succinate. Quinone + Succinate <=> Hydroquinone + Fumarate (R02164, EC 1.3.5.1). Catalysed by succinate dehydrogenase flavoprotein subunit: sdhA (F0R74_07540); succinate dehydrogenase iron-sulfur subunit: F0R74_07535; succinate dehydrogenase cytochrome b subunit: sdhC (F0R74_07550); succinate dehydrogenase membrane anchor subunit: sdhD (F0R74_07545).
(7) Succinate => Succinyl-CoA. ATP + Succinate + CoA <=> ADP + Orthophosphate + Succinyl-CoA (R00405, EC 6.2.1.5). Catalysed by succinyl-CoA synthetase alpha subunit: sucD (F0R74_01345); succinyl-CoA synthetase beta subunit: sucC (F0R74_01350).
(8) Succinyl-CoA => 2-Oxoglutarate. Reaction R01197. No gene is listed for this step.
(9) 2-Oxoglutarate => Isocitrate. Isocitrate + NADP+ <=> 2-Oxoglutarate + CO2 + NADPH + H+ (R00267, EC 1.1.1.42). Catalysed by isocitrate dehydrogenase: F0R74_06100.
(10) Isocitrate => cis-Aconitate. Isocitrate <=> cis-Aconitate + H2O (R01900, EC 4.2.1.3). Catalysed by aconitate hydratase: acnA (F0R74_07470).
(11) cis-Aconitate => Citrate. Citrate <=> cis-Aconitate + H2O (R01325, EC 4.2.1.3). Catalysed by aconitate hydratase: acnA.
(12) Citrate => (3S)-Citryl-CoA. Reaction R01322. No gene is listed for this step.
(13) (3S)-Citryl-CoA => Oxaloacetate + Acetyl-CoA. Reaction R00354. No gene is listed for this step.

## Further reactions
- Acetyl-CoA => Malonyl-CoA. ATP + Acetyl-CoA + HCO3- <=> ADP + Orthophosphate + Malonyl-CoA (R00742, EC 6.4.1.2). Catalysed by acetyl-CoA carboxylase, biotin carboxylase subunit: accC (F0R74_01205); acetyl-CoA carboxylase carboxyl transferase subunit alpha: F0R74_06445; acetyl-CoA carboxylase carboxyl transferase subunit beta: F0R74_09795; acetyl-CoA carboxylase biotin carboxyl carrier protein: accB (F0R74_01200).
- 10-Formyltetrahydrofolate => 5,10-Methenyltetrahydrofolate. 5,10-Methenyltetrahydrofolate + H2O <=> 10-Formyltetrahydrofolate + H+ (R01655, EC 3.5.4.9). Catalysed by methylenetetrahydrofolate dehydrogenase (NADP+) / methenyltetrahydrofolate cyclohydrolase: folD (F0R74_00480).
- 5,10-Methenyltetrahydrofolate => 5,10-Methylenetetrahydrofolate. 5,10-Methylenetetrahydrofolate + NADP+ <=> 5,10-Methenyltetrahydrofolate + NADPH (R01220, EC 1.5.1.5). Catalysed by methylenetetrahydrofolate dehydrogenase (NADP+) / methenyltetrahydrofolate cyclohydrolase: folD.
- Acetate => Acetyl-CoA. ATP + Acetate + CoA <=> AMP + Diphosphate + Acetyl-CoA (R00235, EC 6.2.1.1). Catalysed by acetyl-CoA synthetase: acs (F0R74_02525).

The pathway described above: Carbon fixation pathways in prokaryotes - Francisella marina
KEGG pathway fmi00720
Class: Metabolism > Energy metabolism

Carbon fixation is an important pathway for autotrophs living in various environments. Plants and cyanobacteria fix CO2 as organic compounds using solar energy mainly by the reductive pentose phosphate cycle (also called Calvin cycle, Calvin-Benson cycle, or Calvin-Benson-Bassham cycle). There are, at least, five additional carbon fixation pathways known to exist in autotrophic bacteria and archaea, which differ in reducing compounds, energy source, and oxygen sensitivity of enzymes. (i) The reductive citric acid cycle (Arnon-Buchanan cycle) is found in microaerophiles and anaerobes, such as green sulfur bacteria. In one complete turn of this cycle, four molecules of CO2 are fixed by the enzymes that are sensitive to oxygen, resulting in the production of one molecule of oxaloacetate, which is itself an intermediate of the cycle. (ii) The reductive acetyl-CoA pathway (Wood-Ljungdahl pathway) is found in strictly anaerobic bacteria and archaea (Proteobacteria, Planctomycetes, Spirochaetes, and Euryarchaeota), some of which are methane-forming. A bifunctional enzyme, carbon monoxide dehydrogenase/acetyl-CoA synthase, catalyzes the reactions from CO2 to CO and from CO2 to a methyl group, and then to generate acetyl-CoA. (iii) The 3-hydroxypropionate bicycle is found in some green non-sulphur bacteria of the family Chloroflexaceae. In one complete turn of this bicycle, three molecules of bicarbonate are converted into one molecule of pyruvate. In addition, this bicycle provides the secondary benefit of useful intermediates for biosynthesis: acetyl-CoA, glyoxylate, and succinyl-CoA. (iv) The hydroxypropionate-hydroxybutyrate cycle is found in aerobic Crenarchaeota, Acidianus, Metallosphaera, and Sulfolobales. Some of the intermediates and the carboxylation reactions are the same as in the 3-hydroxypropionate bicycle. One complete turn of this cycle generates two molecules of acetyl-CoA, one of which is reutilized in the the cycle and the other is removed for cell material biosynthesis. (v) The dicarboxylate-hydroxybutyrate cycle was named after its intermediates: succinate (a kind of dicarboxylate) and hydroxybutyrate. This cycle has been found only in Ignicoccus hospitals, a strictly anaerobic hyperthermophilic archaea. Recent genome study suggests that this cycle may exist in Desulfurococcales (to which Ignicoccus belongs) and Thermoproteales (a taxon close to the origin of archaea). The first half of the cycle, from acetyl-CoA to succinate-CoA, corresponds to the reductive citric acid cycle and the latter half of the cycle, from succinate-CoA to two molecules of acetyl-CoA, corresponds to the hydroxypropionate-hydroxybutyrate cycle.

## Modules complete in this genome
- Phosphate acetyltransferase-acetate kinase pathway, acetyl-CoA => acetate (M00579)
